EMBL GEMs Stappia indica SBBC 49: genome-scale metabolic model of Stappia indica SBBC 49
Built automatically with CarveMe from the RefSeq genome (Machado et al. 2018, PMID 30192979).

The model has 1728 reactions, 1244 metabolites and 991 genes. Metabolites by compartment: cytosol 894, periplasm 192, extracellular space 158.
The model file names no subsystems; reactions are grouped by the subsystem or pathway that their identifiers have in BiGG, VMH, KEGG or MetaCyc, so a group may be only a fragment of its pathway.

Subsystems (reactions, genes):
- Exchange and demand reactions: 158, 0
- Cofactor and Prosthetic Group Biosynthesis: 135, 114
- Cell Envelope Biosynthesis: 129, 52
- Transport, Inner Membrane: 122, 98
- Glycerophospholipid metabolism: 112, 20
- Alternate Carbon Metabolism: 98, 101
- Transport, Outer Membrane Porin: 82, 4
- Nucleotide Salvage Pathway: 80, 58
- Transport: 66, 86
- Membrane Lipid Metabolism: 57, 45
- Inorganic Ion Transport and Metabolism: 41, 44
- Arginine and proline metabolism: 39, 34
- Murein Recycling: 29, 21
- Transport, Outer Membrane: 23, 7
- Purine and Pyrimidine Biosynthesis: 23, 21
- Tyrosine, Tryptophan, and Phenylalanine Metabolism: 22, 25
- Valine, leucine, and isoleucine metabolism: 21, 25
- Oxidative Phosphorylation: 18, 22
- Transport, extracellular: 17, 16
- Methionine Metabolism: 17, 15
- Reactions with no subsystem: 17, 15
- Lysine metabolism: 16, 9
- Histidine metabolism: 15, 17
- Lipopolysaccharide Biosynthesis / Recycling: 15, 13
- PHAs Metabolism: 14, 2
- Folate Metabolism: 14, 13
- Threonine and Lysine Metabolism: 13, 16
- Glycolysis / Gluconeogenesis: 13, 17
- Murein Biosynthesis: 12, 9
- Pyruvate metabolism: 11, 14
- Cysteine Metabolism: 11, 22
- Membrane Metabolism: 11, 5
- Amino acids and related molecules: 10, 9
- Citric Acid Cycle: 10, 11
- Aromatic Compounds Degradation, B Ketoadipate pathway: 9, 8
- Carbohydrates and related molecules: 9, 6
- Pentose phosphate pathway: 9, 8
- Vitamins and Cofactor Biosynthesis: 8, 6
- Glycine and Serine Metabolism: 8, 13
- Alanine and Aspartate Metabolism: 8, 18
- 4 hydroxyphenylacetate catabolism: 7, 6
- Tyrosine metabolism: 7, 6
- Nucleotides and nucleic acids: 7, 6
- Valine, leucine and isoleucine degradation: 7, 7
- Nitrogen metabolism: 6, 9
- Methylglyoxal Metabolism: 6, 9
- Aromatic Compound degradation: 6, 2
- Fatty acid activation: 6, 7
- Lipids: 5, 3
- Amino Acid Metabolism: 5, 5
- Central Metabolism: 5, 7
- Anaplerotic Reactions: 5, 7
- NAD Metabolism: 5, 4
- Nucleotides: 4, 3
- Glyoxylate and dicarboxylate metabolism: 4, 6
- Glycolysis: 3, 3
- Aromatic Acid Breakdown: 3, 3
- Fatty Acid Degradation: 3, 9
- Butanoate metabolism: 3, 2
- Lysine biosynthesis: 3, 2
- Nucleotide Metabolism: 3, 3
- TCA cycle: 3, 4
- Glycerolipid metabolism: 3, 4
- Sulfur metabolism: 3, 3
- Other Amino Acid Metabolism: 3, 4
- Fatty Acid Metabolism: 3, 1
- Pyrimidine catabolism: 3, 2
- Polyprenyl Metabolism: 3, 2
- Putative Transporters: 3, 1
- Glutamate metabolism: 3, 5
- Glycine, serine, alanine, and threonine metabolism: 3, 4
- Phenylalanine metabolism: 3, 6
- Propanoate metabolism: 2, 3
- Redox Metabolism: 2, 2
- Tryptophan metabolism: 2, 2
- Glycine, serine and threonine metabolism: 2, 3
- Alternate Carbon and Nitrogen source, Amines and Polyamines Metabolism: 2, 3
- Glycerolipid Synthesis: 2, 1
- Folate biosynthesis: 2, 2
- Riboflavin metabolism: 2, 1
- Galactose metabolism: 2, 0
- Glyoxylate Metabolism: 2, 2
- Glutathione metabolism: 2, 3
- Fructose and mannose metabolism: 2, 2
- Mannan Metabolism: 2, 1
- Biomass and maintenance functions: 2, 2
- Gluconeogenesis: 2, 1
- Respiration: 2, 2
- Pentose and glucuronate interconversions: 2, 1
- Ubiquinone and other terpenoid-quinone biosynthesis: 1, 0
- Benzoate degradation: 1, 2
- Thiamine metabolism: 1, 0
- Coenzymes and prosthetic groups: 1, 0
- Purine metabolism (De novo): 1, 2
- IMP Biosynthesis: 1, 2
- Stickland Reaction: 1, 1
- Cellulose Metabolism: 1, 0
- Other function: 1, 1
- Phenylacetyl-CoA pathway: 1, 3
- Methane metabolism: 1, 6
- Wood Ljungadhl Pathway: 1, 1
- Phosphate and sulfur: 1, 0
- Membrane bioenergetics: 1, 0
- Calvin cycle/Pentose phosphate pathway: 1, 1
- Terpenoid backbone biosynthesis: 1, 1
- Channel-type facilitator: 1, 6
- Starch and sucrose metabolism: 1, 0
- Photosynthesis: 1, 1
- Inositol phosphate metabolism: 1, 3
- 1 2 Propanediol Catabolism: 1, 1
- Inositol Metabolism: 1, 2
- Other: 1, 0
- Photorespiration/Glyoxylate Degredation: 1, 1
- Vitamin B6 metabolism: 1, 1
- Alternate Carbon source: 1, 0
- Secondary transporters: 1, 1
- Alanine, aspartate and glutamate metabolism: 1, 1
- Oxidoreduction of electron transfer metabolites: 1, 1
- SUCC transport: 1, 1
- Lipopolysaccharide biosynthesis: 1, 1
- Cofactor and Prosthetic Group Metabolism: 1, 2
- ATP-driven transport: 1, 9
- UREA CYCLE: 1, 3
- Transport, ABC system: 1, 5
- Pyrimidine metabolism: 1, 0

Biomass reaction Biomass reaction: 0.000215957 10-Formyltetrahydrofolate + 0.497466 L-Alanine + 0.000215957 S-Adenosyl-L-methionine + 0.286451 L-Arginine + 0.233442 L-Asparagine + 0.233442 L-Aspartate + 52.4155 ATP + 0.00504062 Calcium + 0.00504062 Chloride + 0.000557809 Coenzyme A + 9.68419e-05 Co2+ + 0.129292 CTP + 0.000686609 Cu2+ + 0.0886878 L-Cysteine + 0.0253397 DATP + 0.0261638 DCTP + 0.0261638 DGTP + 0.0253397 DTTP + 0.000215957 Flavin adenine dinucleotide oxidized + 0.00650293 Fe2+ + 0.00756142 Fe3+ + 0.254849 L-Glutamine + 0.254849 L-Glutamate + 0.59329 Glycine + 0.208303 GTP + 47.0666 H2O + 0.0917461 L-Histidine + 0.281354 L-Isoleucine + 0.189029 Potassium + 0.436303 L-Leucine + 0.332324 L-Lysine + 0.148832 L-Methionine + 0.00840103 Magnesium + 0.000215957 5,10-Methylenetetrahydrofolate + 0.000669178 Mn2+ + 9.68419e-05 Menaquinol 8 + 0.00177318 Nicotinamide adenine dinucleotide + 0.000432883 Nicotinamide adenine dinucleotide phosphate + 0.179414 L-Phenylalanine + 0.214074 L-Proline + 0.000215957 Pyridoxal 5'-phosphate + 0.000215957 Riboflavin + 0.208977 L-Serine + 0.004201 Sulfate + 0.000215957 5,6,7,8-Tetrahydrofolate + 0.000215957 Thiamine diphosphate + 0.245675 L-Threonine + 0.0550478 L-Tryptophan + 0.133541 L-Tyrosine + 0.0968419 Undecaprenyl-diphospho-N-acetylmuramoyl-(N-acetylglucosamine)-L-ala-D-glu-meso-2,6-diaminopimeloyl-D-ala-D-ala + 0.139553 UTP + 0.409798 L-Valine + 0.000330231 Zinc => 52.2462 ADP + 52.2462 H+ + 52.242 Phosphate + 0.749462 Diphosphate